di-trans,poly-cis-undecaprenyl phosphate biosynthesis

Organism: Bifidobacterium breve 689b
Source: Bifidobacterium_breve_689b_PGDB PathoLogic 1.0 (computationally predicted pathway/genome database)

Reaction steps:
1. (2E,6E)-farnesyl diphosphate + 8 3-methylbut-3-en-1-yl diphosphate => di-trans,octa-cis-undecaprenyl diphosphate + 8 diphosphate (EC 2.5.1.31; RXN-8999)
   no enzyme is linked to this step in the database
2. di-trans,octa-cis-undecaprenyl diphosphate + H2O => H+ + di-trans,octa-cis-undecaprenyl phosphate + phosphate (EC 3.6.1.27; UNDECAPRENYL-DIPHOSPHATASE-RXN)
   enzyme: Undecaprenyl-diphosphatase, encoded by uppP (KFKCNJGC_01039)

Genes (1): uppP

Identifier: PWY-5785
Pathway class: Lipid Anchor Biosynthesis; Polyprenyl Biosynthesis
Evidence: computational
